Chorismate biosynthesis in Caldibacillus debilis GB1

Class: Metabolic intermediate biosynthesis. Proteins placed by automatic annotation (unreviewed entries).

Sub-pathway: chorismate from D-erythrose 4-phosphate and phosphoenolpyruvate
Step 2 of 7: 3-dehydroquinate synthase (EC 4.2.3.4). Genes: aroB (Cdeb_00874, A0A420VF45)
  7-phospho-2-dehydro-3-deoxy-D-arabino-heptonate = 3-dehydroquinate + phosphate [RHEA:21968]
Step 3 of 7: 3-dehydroquinate dehydratase (EC 4.2.1.10). Genes: aroQ (Cdeb_00745, A0A420VF49)
  3-dehydroquinate = 3-dehydroshikimate + H2O [RHEA:21096]
Step 4 of 7: shikimate dehydrogenase (NADP(+)) (EC 1.1.1.25). Genes: aroE (Cdeb_01923, A0A420VBZ6)
  shikimate + NADP(+) = 3-dehydroshikimate + NADPH + H(+) [RHEA:17737]
Step 5 of 7: shikimate kinase (EC 2.7.1.71). Genes: aroK (Cdeb_00731, A0A420VEF2)
  shikimate + ATP = 3-phosphoshikimate + ADP + H(+) [RHEA:13121]
Step 6 of 7: 3-phosphoshikimate 1-carboxyvinyltransferase (EC 2.5.1.19). Genes: aroA (Cdeb_00875, A0A420VET6)
  3-phosphoshikimate + phosphoenolpyruvate = 5-O-(1-carboxyvinyl)-3-phosphoshikimate + phosphate [RHEA:21256]
Step 7 of 7: chorismate synthase (EC 4.2.3.5). Genes: aroC (Cdeb_00873, A0A420VEU4)
  5-O-(1-carboxyvinyl)-3-phosphoshikimate = chorismate + phosphate [RHEA:21020]
